# beta-Lactam resistance - Xanthomonas citri subsp. citri 306
KEGG pathway xct01501
Organism: Xanthomonas citri subsp. citri 306 (Prokaryotes > Bacteria > other Gammaproteobacteria > Xanthomonas)
Projected from a reference pathway through KEGG orthologs, so not all of it need apply to this organism.
Class: Human Diseases > Drug resistance: antimicrobial

Interactions and regulation (reference wiring, genes placed by orthology)
  Key: -> activation, -| inhibition, => induced expression, =| repressed expression, --- binding, -+- dissociation, ..> indirect effect, -/- lost interaction, ... state change.
  UDPMurNAc(oyl-L-Ala-D-gamma-Glu-L-Lys-D-Ala-D-Ala) -| J151_03345 [ampR]
  beta-Lactam antibiotics -> J151_04080 [ampG] (indirect effect)
  J151_04080 [ampG] -> J151_01478 [nagZ] (indirect effect)
  J151_01478 [nagZ] -| J151_03345 [ampR] (indirect effect)

Genes
  J151_04080: Na+/melibiose symporter-like transporter [K08218]
  J151_01478: beta-glucosidase-like glycosyl hydrolase [K01207; EC 3.2.1.52]
  J151_03345: transcriptional regulator [K17850]
  J151_03244: penicillin-binding protein, beta-lactamase class

Modules complete in this genome
  beta-Lactam resistance, Bla system (M00627)
